Organism: Erwinia billingiae Eb661. Proteins placed by automatic annotation (unreviewed entries).

Sub-pathway: 7,8-dihydroneopterin triphosphate from GTP
Step 1 of 1: GTP cyclohydrolase I (EC 3.5.4.16). Genes: folE (EbC_29870, D8MUL1)
  GTP + H2O = 7,8-dihydroneopterin 3'-triphosphate + formate + H(+) [RHEA:17473]

Pathway: 7,8-dihydroneopterin triphosphate biosynthesis (cofactor biosynthesis) in Erwinia billingiae Eb661.
